Organism: Marinobacter excellens LAMA 842. Proteins placed by automatic annotation (unreviewed entries).

Sub-pathway: (S)-malate from isocitrate
Step 2 of 2: malate synthase (EC 2.3.3.9). Genes: glcB (J122_455, A0A137SGN3)
  glyoxylate + acetyl-CoA + H2O = (S)-malate + CoA + H(+) [RHEA:18181]

Pathway: glyoxylate cycle (carbohydrate metabolism) in Marinobacter excellens LAMA 842.
